Pathway: Glycine, serine and threonine metabolism - Paenibacillus lutimineralis
KEGG pathway plut00260
Organism: Paenibacillus lutimineralis (Prokaryotes > Bacteria > Bacilli > Paenibacillus)
Projected from a reference pathway through KEGG orthologs, so not all of it need apply to this organism.
Class: Metabolism > Amino acid metabolism

Serine is derived from 3-phospho-D-glycerate, an intermediate of glycolysis, and glycine is derived from serine. Threonine is an essential amino acid, which animals cannot synthesize. In bacteria and plants, threonine is derived from aspartate.

[Threonine biosynthesis, aspartate => homoserine => threonine (module M00018, complete in this genome)]
(1) L-Aspartate => 4-Phospho-L-aspartate. ATP + L-Aspartate <=> ADP + 4-Phospho-L-aspartate (R00480, EC 2.7.2.4). Catalysed by aspartate kinase: EI981_09810, dapG (EI981_17520).
(2) 4-Phospho-L-aspartate => L-Aspartate 4-semialdehyde. L-Aspartate 4-semialdehyde + Orthophosphate + NADP+ <=> 4-Phospho-L-aspartate + NADPH + H+ (R02291, EC 1.2.1.11). Catalysed by aspartate-semialdehyde dehydrogenase: asd (EI981_22815).
(3) L-Aspartate 4-semialdehyde <=> L-Homoserine. L-Homoserine + NAD+ <=> L-Aspartate 4-semialdehyde + NADH + H+ (R01773, EC 1.1.1.3). Catalysed by homoserine dehydrogenase: EI981_23020. Alternatively: L-Homoserine + NADP+ <=> L-Aspartate 4-semialdehyde + NADPH + H+ (R01775, EC 1.1.1.3). Catalysed by homoserine dehydrogenase: EI981_23020.
(4) L-Homoserine => O-Phospho-L-homoserine. ATP + L-Homoserine <=> ADP + O-Phospho-L-homoserine (R01771, EC 2.7.1.39). Catalysed by homoserine kinase: EI981_23015.
(5) O-Phospho-L-homoserine => L-Threonine. O-Phospho-L-homoserine + H2O <=> L-Threonine + Orthophosphate (R01466, EC 4.2.3.1). Catalysed by threonine synthase: EI981_27455.

[Serine biosynthesis, glycerate-3P => serine (module M00020, complete in this genome)]
(1) 3-Phospho-D-glycerate <=> 3-Phosphonooxypyruvate. 3-Phospho-D-glycerate + NAD+ <=> 3-Phosphonooxypyruvate + NADH + H+ (R01513, EC 1.1.1.95). Catalysed by D-3-phosphoglycerate dehydrogenase / 2-oxoglutarate reductase: EI981_10185, EI981_15625.
(2) 3-Phosphonooxypyruvate <=> O-Phospho-L-serine. O-Phospho-L-serine + 2-Oxoglutarate <=> 3-Phosphonooxypyruvate + L-Glutamate (R04173, EC 2.6.1.52). Catalysed by phosphoserine aminotransferase: serC (EI981_15590), serC (EI981_20855).
(3) O-Phospho-L-serine => L-Serine. O-Phospho-L-serine + H2O <=> L-Serine + Orthophosphate (R00582, EC 3.1.3.3). Catalysed by phosphoserine phosphatase: EI981_11265.

[Further reactions]
Glycine <=> L-Serine. 5,10-Methylenetetrahydrofolate + Glycine + H2O <=> Tetrahydrofolate + L-Serine (R00945, EC 2.1.2.1). Catalysed by glycine hydroxymethyltransferase: EI981_15595, EI981_19170, EI981_26640.
L-Serine => Pyruvate. L-Serine <=> Pyruvate + Ammonia (R00220, EC 4.3.1.17, 4.3.1.19). Catalysed by L-serine dehydratase: sdaAA (EI981_21580), sdaAB (EI981_21585), sdaAA (EI981_22270), sdaAB (EI981_22275); threonine dehydratase: ilvA (EI981_04285).
Dihydrolipoylprotein => Lipoylprotein. Dihydrolipoylprotein + NAD+ <=> Lipoylprotein + NADH + H+ (R03815, EC 1.8.1.4). Catalysed by dihydrolipoyl dehydrogenase: lpdA (EI981_09965), lpdA (EI981_11420), lpdA (EI981_12330), lpdA (EI981_18945).
Glycine <=> Glyoxylate. Glycine + 2-Oxoglutarate <=> Glyoxylate + L-Glutamate (R00372, EC 2.6.1.44). Catalysed by alanine-glyoxylate transaminase / (R)-3-amino-2-methylpropionate-pyruvate transaminase: EI981_03285.
L-Threonine => 2-Oxobutanoate. L-Threonine <=> 2-Oxobutanoate + Ammonia (R00996, EC 4.3.1.19). Catalysed by threonine dehydratase: ilvA.
L-Serine => Phosphatidylserine. CDP-diacylglycerol + L-Serine <=> CMP + Phosphatidylserine (R01800, EC 2.7.8.8). Catalysed by CDP-diacylglycerol---serine O-phosphatidyltransferase: pssA (EI981_12435), pssA (EI981_25645).
L-Serine => L-Tryptophan. L-Serine + Indoleglycerol phosphate <=> L-Tryptophan + D-Glyceraldehyde 3-phosphate + H2O (R02722, EC 4.2.1.20). Catalysed by tryptophan synthase alpha chain: EI981_10390; tryptophan synthase beta chain: trpB (EI981_10385), trpB (EI981_27865).
D-Glycerate <=> Hydroxypyruvate. D-Glycerate + NAD+ <=> Hydroxypyruvate + NADH + H+ (R01388, EC 1.1.1.29, 1.1.1.81). Catalysed by glycerate dehydrogenase: EI981_21730; glyoxylate/hydroxypyruvate/2-ketogluconate reductase: EI981_21435.
D-Glycerate <=> Hydroxypyruvate. D-Glycerate + NADP+ <=> Hydroxypyruvate + NADPH + H+ (R01392, EC 1.1.1.79, 1.1.1.81). Catalysed by glyoxylate/hydroxypyruvate/2-ketogluconate reductase: EI981_21435.
D-Glycerate => 2-Phospho-D-glycerate. D-Glycerate + ATP <=> 2-Phospho-D-glycerate + ADP (R08572, EC 2.7.1.165). Catalysed by glycerate 2-kinase: EI981_07215.
2-Phospho-D-glycerate <=> 3-Phospho-D-glycerate (R01518, EC 5.4.2.11, 5.4.2.12). Catalysed by 2,3-bisphosphoglycerate-dependent phosphoglycerate mutase: EI981_17255, EI981_18090; 2,3-bisphosphoglycerate-independent phosphoglycerate mutase: EI981_01065; 2,3-bisphosphoglycerate-dependent phosphoglycerate mutase: EI981_10965; 2,3-bisphosphoglycerate-independent phosphoglycerate mutase: apgM (EI981_03830).

[Compounds on the reference map, across all species]
CO2; Ammonia; Pyruvate; Glycine; Glyoxylate; L-Aspartate; L-Serine; L-Tryptophan; L-Cysteine; Tetrahydrofolate; 2-Oxobutanoate; Choline; 5,10-Methylenetetrahydrofolate; Hydroxypyruvate; L-Threonine; 3-Phospho-D-glycerate; Sarcosine; D-Glycerate; L-Homoserine; Creatine; 5-Aminolevulinate; L-Aspartate 4-semialdehyde; Methylglyoxal; Betaine aldehyde; Guanidinoacetate; 2-Phospho-D-glycerate; Betaine; D-Serine; 1,3-Diaminopropane; O-Phospho-L-serine; N,N-Dimethylglycine; O-Phospho-L-homoserine; [Protein]-S8-aminomethyldihydrolipoyllysine; Aminoacetone; Lipoylprotein; L-Cystathionine; Phosphatidylserine; Dihydrolipoylprotein; 4-Phospho-L-aspartate; (R)-1-Aminopropan-2-ol; 3-Phosphonooxypyruvate; L-2,4-Diaminobutanoate; L-2-Amino-3-oxobutanoic acid; L-Allothreonine; Ectoine; N(gamma)-Acetyldiaminobutyrate; 5-Hydroxyectoine; N(alpha)-Acetyl-L-2,4-diaminobutyrate

[Modules complete in this genome]
Serine biosynthesis, glycerate-3P => serine (M00020)
Threonine biosynthesis, aspartate => homoserine => threonine (M00018)

[Related pathways]
Glycolysis / Gluconeogenesis; Citrate cycle (TCA cycle); Purine metabolism; Alanine, aspartate and glutamate metabolism; Cysteine and methionine metabolism; Valine, leucine and isoleucine biosynthesis; Lysine biosynthesis; Arginine and proline metabolism; Cyanoamino acid metabolism; D-Amino acid metabolism; Glycerophospholipid metabolism; Sphingolipid metabolism; Pyruvate metabolism; Glyoxylate and dicarboxylate metabolism; Propanoate metabolism; Methane metabolism; Porphyrin metabolism; Sulfur metabolism
